AMP biosynthesis via salvage pathway in Chlorobium limicola

Class: Purine metabolism. Proteins placed by automatic annotation (unreviewed entries).

Sub-pathway: AMP from ADP
Step 1 of 1: adenylate kinase (EC 2.7.4.3). Genes: adk (ASB62_08860, A0A101J5B2)
  AMP + ATP = 2 ADP [RHEA:12973]

Sub-pathway: AMP from adenine
Step 1 of 1: adenine phosphoribosyltransferase (EC 2.4.2.7). Genes: apt (ASB62_04130, A0A101JPV1)
  AMP + diphosphate = 5-phospho-alpha-D-ribose 1-diphosphate + adenine [RHEA:16609]
